Organism: Oryza alta
Source: MapMan bin assignment (PLAZA 5.0)

Genes assigned to this bin (2):
- GWHGAZTO016951
- GWHGAZTO068690

MapMan bin: Chromatin organisation > nucleosome remodeling > SWR1 chromatin remodeling complex > methylation reader component MBD9
Identifier: 12.4.4.6
Parent bin: Chromatin organisation > nucleosome remodeling > SWR1 chromatin remodeling complex
